Lipid metabolism > fatty acid biosynthesis > citrate shuttle > MPC pyruvate carrier complex > component MPC2
Vanilla planifolia, MapMan bin assignment (PLAZA 5.0)

Identifier: 5.1.1.5.2
Parent bin: Lipid metabolism > fatty acid biosynthesis > citrate shuttle > MPC pyruvate carrier complex

Genes assigned to this bin (1):
- HPP92_024565
